Organism: Moraxella macacae 0408225. Proteins placed by automatic annotation (unreviewed entries).

Sub-pathway: 2-oxobutanoate from L-threonine
Step 1 of 1: threonine ammonia-lyase (EC 4.3.1.19). Genes: ilvA (MOMA_07966, L2F6R2)
  L-threonine = 2-oxobutanoate + NH4(+) [RHEA:22108]

Sub-pathway: L-isoleucine from 2-oxobutanoate
Step 1 of 4: acetolactate synthase (EC 2.2.1.6). Genes: MOMA_06701 (L2F5Q6), ilvH (MOMA_06706, L2F626)
  2 pyruvate + H(+) = (2S)-2-acetolactate + CO2 [RHEA:25249]
Step 2 of 4: ketol-acid reductoisomerase (NADP(+)) (EC 1.1.1.86); ketol-acid reductoisomerase [NAD(P)(+)] (EC 1.1.1.383). Genes: ilvC (MOMA_06711, L2F5D1)
  (2R)-2,3-dihydroxy-3-methylbutanoate + NADP(+) = (2S)-2-acetolactate + NADPH + H(+) [RHEA:22068]
  (2R,3R)-2,3-dihydroxy-3-methylpentanoate + NADP(+) = (S)-2-ethyl-2-hydroxy-3-oxobutanoate + NADPH + H(+) [RHEA:13493]
Step 3 of 4: dihydroxy-acid dehydratase (EC 4.2.1.9). Genes: ilvD (MOMA_09111, L2F7G7)
  (2R,3R)-2,3-dihydroxy-3-methylpentanoate = (S)-3-methyl-2-oxopentanoate + H2O [RHEA:27694]
  (2R)-2,3-dihydroxy-3-methylbutanoate = 3-methyl-2-oxobutanoate + H2O [RHEA:24809]
Step 4 of 4: branched-chain-amino-acid transaminase (EC 2.6.1.42). Genes: ilvE (MOMA_07946, L2F619)
  L-isoleucine + 2-oxoglutarate = (S)-3-methyl-2-oxopentanoate + L-glutamate [RHEA:24801]
  L-valine + 2-oxoglutarate = 3-methyl-2-oxobutanoate + L-glutamate [RHEA:24813]
  L-leucine + 2-oxoglutarate = 4-methyl-2-oxopentanoate + L-glutamate [RHEA:18321]

Pathway: L-isoleucine biosynthesis (amino-acid biosynthesis) in Moraxella macacae 0408225.
